Cytoskeleton organisation > actin and tubulin folding > Prefoldin co-chaperone complex > component PFD3
Olea europaea, MapMan bin assignment (PLAZA 5.0)

Identifier: 20.3.2.3
Parent bin: Cytoskeleton organisation > actin and tubulin folding > Prefoldin co-chaperone complex

Genes assigned to this bin (1):
- Oeu001162.1
